Organism: Cocos nucifera. Proteins placed by automatic annotation (unreviewed entries).

Sub-pathway: S-adenosyl-L-methionine from L-methionine
Step 1 of 1: methionine adenosyltransferase (EC 2.5.1.6). Genes: COCNU_01G000400 (A0A8K0HS49), COCNU_01G018900 (A0A8K0MVD4), COCNU_04G011610 (A0A8K0N087), COCNU_12G000310 (A0A8K0NA94), COCNU_16G005440 (A0A8K0NDN0)
  L-methionine + ATP + H2O = S-adenosyl-L-methionine + phosphate + diphosphate [RHEA:21080]

Pathway: S-adenosyl-L-methionine biosynthesis (amino-acid biosynthesis) in Cocos nucifera.
